Organism: Rhizorhabdus dicambivorans. Proteins placed by automatic annotation (unreviewed entries).

Member: enoyl-[acyl-carrier-protein] reductase (NADH) (EC 1.3.1.9). Genes: COO09_10740 (A0A2A4FXL4), COO09_07015 (A0A2A4FZ70)
  a 2,3-saturated acyl-[ACP] + NAD(+) = a (2E)-enoyl-[ACP] + NADH + H(+) [RHEA:10240]
Member: beta-ketoacyl-[acyl-carrier-protein] synthase III (EC 2.3.1.180). Genes: fabH (COO09_02510, A0A2A4G207)
  malonyl-[ACP] + acetyl-CoA + H(+) = 3-oxobutanoyl-[ACP] + CO2 + CoA [RHEA:12080]
Member: 3-oxoacyl-[acyl-carrier-protein] reductase (EC 1.1.1.100). Genes: fabG (COO09_00830, A0A2A4G148)
  a (3R)-hydroxyacyl-[ACP] + NADP(+) = a 3-oxoacyl-[ACP] + NADPH + H(+) [RHEA:17397]
Member: beta-ketoacyl-[acyl-carrier-protein] synthase I (EC 2.3.1.41); beta-ketoacyl-[acyl-carrier-protein] synthase II (EC 2.3.1.179). Genes: fabF (COO09_00840, A0A2A4G369)
  a fatty acyl-[ACP] + malonyl-[ACP] + H(+) = a 3-oxoacyl-[ACP] + holo-[ACP] + CO2 [RHEA:22836]
  (9Z)-hexadecenoyl-[ACP] + malonyl-[ACP] + H(+) = 3-oxo-(11Z)-octadecenoyl-[ACP] + holo-[ACP] + CO2 [RHEA:55040]
Other members. Genes: accB (COO09_06820, A0A2A4FW48), acpP (COO09_00835, A0A2A4G2F2)

Pathway: fatty acid biosynthesis (lipid metabolism) in Rhizorhabdus dicambivorans.
